# Ca11
Organism: Rattus norvegicus (translated from human by orthology)
Evidence: text mining, prediction, high-throughput screens or automatic expansion of pathway diagrams; not curated as such by hand
Identifier: F7FEL0

Text-mined or predicted regulation:
Transcription factors without a cited paper, each regulates transcription of Ca11: A0A0G2K7Q3, A6K2T4, Foxk2, Klf5, Neurod1, Six5, Sp1, Sp4, Srebf1, Zeb2, Znf740 [ReMap, DoRothEA confidence D]; A0A8I5ZMQ8, Ets1, Foxa1, Foxp1, Tfap2c [PAZAR, DoRothEA confidence D]; Egr1 [PAZAR, ReMap, DoRothEA confidence B]; Rad21 [ENCODE-proximal]; Zfp263 [HOCOMOCO, JASPAR, PAZAR, DoRothEA confidence C]